A KEGG organism pathway
Organism: Orrella daihaiensis (Prokaryotes > Bacteria > Betaproteobacteria > Orrella)
Genes are placed on KEGG's reference pathway by orthology. The organism may not use every step.
Only part of this genome's gene assignments is listed here.

[Reaction sequence 1 (genes listed for only part of it)]
Step 1: S,S-Dimethyl-beta-propiothetin => 3-(Methylthio)propanoate. Reaction R10333.
Step 2: 3-(Methylthio)propanoate => 3-(Methylthio)propanoyl-CoA. ATP + 3-(Methylthio)propanoate + CoA <=> AMP + Diphosphate + 3-(Methylthio)propanoyl-CoA (R10820, EC 6.2.1.44). Catalysed by 3-(methylthio)propionyl---CoA ligase: DHf2319_03170, DHf2319_10705.
Step 3: 3-(Methylthio)propanoyl-CoA => 3-(Methylthio)acryloyl-CoA. 3-(Methylthio)propanoyl-CoA + Acceptor <=> 3-(Methylthio)acryloyl-CoA + Reduced acceptor (R11130, EC 1.3.99.41). Catalysed by 3-(methylsulfanyl)propanoyl-CoA dehydrogenase: DHf2319_10715.
Step 4: 3-(Methylthio)acryloyl-CoA => Methanethiol + Acetaldehyde. Reaction R10936.

[Further reactions]
* Sulfate <=> Adenylyl sulfate. ATP + Sulfate <=> Diphosphate + Adenylyl sulfate (R00529, EC 2.7.7.4). Catalysed by bifunctional enzyme CysN/CysC: cysN (DHf2319_06285); sulfate adenylyltransferase subunit 2: cysD (DHf2319_06290).
* Adenylyl sulfate => 3'-Phosphoadenylyl sulfate. ATP + Adenylyl sulfate <=> ADP + 3'-Phosphoadenylyl sulfate (R00509, EC 2.7.1.25). Catalysed by bifunctional enzyme CysN/CysC: cysN.
* L-Serine => O-Acetyl-L-serine. L-Serine + Acetyl-CoA <=> O-Acetyl-L-serine + CoA (R00586, EC 2.3.1.30). Catalysed by serine O-acetyltransferase: cysE (DHf2319_04550).
* Thiosulfate => Sulfate. Thiosulfate + 5 H2O + 8 Ferricytochrome c <=> 2 Sulfate + 8 Ferrocytochrome c + 10 H+ (R10151). Catalysed by L-cysteine S-thiosulfotransferase: soxA (DHf2319_09405); L-cysteine S-thiosulfotransferase: soxX (DHf2319_09400); S-sulfosulfanyl-L-cysteine sulfohydrolase: soxB (DHf2319_09395); sulfane dehydrogenase subunit SoxC: soxC (DHf2319_09425); sulfur-oxidizing protein SoxY: soxY (DHf2319_09415); sulfur-oxidizing protein SoxZ: soxZ (DHf2319_09410); S-disulfanyl-L-cysteine oxidoreductase SoxD: DHf2319_09420.
* Hydrogen sulfide => Sulfur. Hydrogen sulfide + 2 Ferricytochrome c <=> Sulfur + 2 Ferrocytochrome c + 2 H+ (R09499, EC 1.8.2.3). Catalysed by sulfide dehydrogenase [flavocytochrome c] flavoprotein chain: DHf2319_09440.
* 3'-Phosphoadenylyl sulfate => Adenylyl sulfate. 3'-Phosphoadenylyl sulfate + H2O <=> Adenylyl sulfate + Orthophosphate (R00508, EC 3.1.3.7). Catalysed by 3'(2'), 5'-bisphosphate nucleotidase: cysQ (DHf2319_10105).
* Hydrogen sulfide => Polysulfide. n Hydrogen sulfide + n Quinone <=> Polysulfide + n Hydroquinone (R10152, EC 1.8.5.4). Catalysed by sulfide:quinone oxidoreductase: DHf2319_04860.
* Thiosulfate => Sulfite. Thiosulfate + Cyanide ion <=> Sulfite + Thiocyanate (R01931, EC 2.8.1.1). Catalysed by thiosulfate/3-mercaptopyruvate sulfurtransferase: DHf2319_01455, DHf2319_09045.
* L-Homoserine => O-Succinyl-L-homoserine. Succinyl-CoA + L-Homoserine <=> CoA + O-Succinyl-L-homoserine (R01777, EC 2.3.1.46). Catalysed by homoserine O-acetyltransferase/O-succinyltransferase: DHf2319_09060, DHf2319_12445.

[Other genes on the map]
* DHf2319_11310: ABC transporter ATP-binding protein [K15555; EC 7.6.2.14]

The pathway described above: Sulfur metabolism - Orrella daihaiensis
KEGG pathway odh00920
Class: Metabolism > Energy metabolism

[Modules complete in this genome]
* Cysteine biosynthesis, serine => cysteine (M00021)
* Sulfur oxidation, SOX system, thiosulfate => sulfate (M00595)
